Organism: Petunia axillaris
Source: MapMan bin assignment (PLAZA 5.0)

Component (2):
Peaxi162Scf00079g01510, Peaxi162Scf00853g00314

Component (1):
Peaxi162Scf00102g00639

MapMan bin: Coenzyme metabolism > iron-sulfur cluster assembly machinery > plastidial SUF system > assembly phase > SUF-BCD scaffold complex
Identifier: 7.11.1.1.1
Parent bin: Coenzyme metabolism > iron-sulfur cluster assembly machinery > plastidial SUF system > assembly phase
Child terms with annotated genes: Coenzyme metabolism > iron-sulfur cluster assembly machinery > plastidial SUF system > assembly phase > SUF-BCD scaffold complex > component SUF-B (2); Coenzyme metabolism > iron-sulfur cluster assembly machinery > plastidial SUF system > assembly phase > SUF-BCD scaffold complex > component SUF-D (1)
